1,6-anhydro-N-acetylmuramate degradation in Vibrio caribbeanicus ATCC BAA-2122

Class: Amino-sugar metabolism. Proteins placed by automatic annotation (unreviewed entries).

Member: anhydro-N-acetylmuramic acid kinase (EC 2.7.1.170). Genes: anmK (VIBC2010_02790, E3BG96)
  1,6-anhydro-N-acetyl-beta-muramate + ATP + H2O = N-acetyl-D-muramate 6-phosphate + ADP + H(+) [RHEA:24952]
Member: N-acetylmuramic acid 6-phosphate etherase (EC 4.2.1.126). Genes: murQ (VIBC2010_02785, E3BG95)
  N-acetyl-D-muramate 6-phosphate + H2O = N-acetyl-D-glucosamine 6-phosphate + (R)-lactate [RHEA:26410]
